L-homocysteine biosynthesis in Comamonas suwonensis

Class: Amino-acid biosynthesis. Proteins placed by automatic annotation (unreviewed entries).

Sub-pathway: L-homocysteine from S-adenosyl-L-homocysteine
Step 1 of 1: adenosylhomocysteinase (EC 3.13.2.1). Genes: ahcY (HF327_014320, A0A843B2K2)
  S-adenosyl-L-homocysteine + H2O = L-homocysteine + adenosine [RHEA:21708]
